L-glutamate degradation IV

Organism: Brassica rapa FPsc
Source: Brapa_fpscCyc enzyme list, placed on PMN pathways by enzyme name (computationally predicted pathway/genome database)

Identifier: PWY-4321
Synonyms: GABA shunt; 4-aminobutyrate shunt; γ-aminobutyrate shunt
Pathway class: L-glutamate Degradation
Evidence in the reference record: computational

Summary (from the reference record of this pathway):
4-aminobutanoate (GABA) is the major inhibitory neurotransmitter in the mammalian brain. Recent findings suggest that GABA has a role as a signal molecule in plants as well [PMID 15003233]. In both animals and plants GABA is produced by the cytosolic enzyme glutamate decarboxylase. GABA is degraded to succinate by the enzymes γ-aminobutyrate transaminase and NAD-dependent succinate semialdehyde dehydrogenase. The transamination of (GABA) with 2-oxoglutarate to form succinate semialdehyde was first discovered in mammalian brain [PMID 13044808]. The action of these three enzymes combined defines a short pathway known as the GABA shunt, since it channels glutamate into the the TCA cycle I (prokaryotic) bypassing two steps of that cycle. This eukaryotic pathway starts at the cytosol, where GABA is formed from glutamate. GABA then enters the mytochondrion, where the other two enzymes operate [PMID 15003233]. An alternative route of converting succinic semialdehyde is via the cytosolic enzyme γ-hydroxybutyrate dehydrogenase. The role of the alternative product 4-hydroxybutyrate in plants is unclear. While mammals only have 2-oxoglutarate-dependent GABA-transaminase (see GABA shunt), both 2-oxoglutarate-dependent and pyruvate-dependent GABA-transaminase activities have been detected in crude plant extracts. The physiological roles and significance of this pathway include: 1) Assimilates carbons from glutamate to succinate which then enters the TCA cycle and thus functions as part of the mechanism plants use to maintain the carbon-nitrogen balance; 2) Protects plants from oxidative stress by providing the mitochondrial respiratory chain with NADH and succinate, generated in the succinic semialdehyde dehydrogenase reaction; 3) Glutamate decarboxylase (GAD) is activated by acidic pH, and that the reaction catalyzed by GAD removes protons suggesting the pathway may also regulate the cytosolic pH balance; 4) The intermediate metabolite γ-aminobutyrate (GABA) is speculated to function as a nitrogen storage form, a deterrent of plant pathogen, an osmo-regulator, and a plant signal molecule involved in pollen tube growth. For a comprehensive review see [PMID 15003233].

Steps:
1. L-glutamate + H+ => 4-aminobutanoate + CO2 (EC 4.1.1.15; GLUTDECARBOX-RXN)
   enzyme: glutamate decarboxylase A, encoded by Brara.I02045, Brara.F01869, Brara.C00767, Brara.E02415, Brara.G02621, Brara.B00706, Brara.C00764, Brara.C00763, Brara.K01867, Brara.J01816, Brara.A02978
2. 4-aminobutanoate + 2-oxoglutarate => succinate semialdehyde + L-glutamate (EC 2.6.1.19; GABATRANSAM-RXN)
   enzyme: 4-aminobutyrate aminotransferase, encoded by Brara.A02738, Brara.E02018, Brara.E02016
3. H+ + NADPH + succinate semialdehyde => NADP+ + 4-hydroxybutanoate (EC 1.1.1; RXN-11002)
   enzyme: succinate semialdehyde reductase (NADPH), encoded by Brara.F02247, Brara.G00649
4. 4-aminobutanoate + pyruvate => succinate semialdehyde + L-alanine (EC 2.6.1.96; RXN-6902)
   enzyme: gamma aminobutyrate transaminase, encoded by Brara.A02738, Brara.E02018, Brara.E02016
   follows step 1
5. succinate semialdehyde + H2O + NAD+ => succinate + NADH + 2 H+ (EC 1.2.1.24; SUCCINATE-SEMIALDEHYDE-DEHYDROGENASE-RXN)
   enzyme: succinate semialdehyde dehydrogenase (NAD+), encoded by Brara.G03666, Brara.G02081
   follows step 2

Genes (18): Brara.I02045, Brara.F01869, Brara.C00767, Brara.E02415, Brara.G02621, Brara.B00706, Brara.C00764, Brara.C00763, Brara.K01867, Brara.J01816, Brara.A02978, Brara.A02738, Brara.E02018, Brara.E02016, Brara.F02247, Brara.G00649, Brara.G03666, Brara.G02081
